A KEGG organism pathway
Organism: Chimaeribacter arupi (Prokaryotes > Bacteria > Enterobacteria > Chimaeribacter)
Derived from the reference map by orthology, which does not show that the pathway is active here.

Reaction sequence 1
1. L-Aspartate => 4-Phospho-L-aspartate. ATP + L-Aspartate <=> ADP + 4-Phospho-L-aspartate (R00480, EC 2.7.2.4). Catalysed by aspartate kinase: lysC (P0E69_18320); bifunctional aspartokinase / homoserine dehydrogenase 1: thrA (P0E69_17100); bifunctional aspartokinase / homoserine dehydrogenase 2: P0E69_19300.
2. 4-Phospho-L-aspartate => L-Aspartate 4-semialdehyde. L-Aspartate 4-semialdehyde + Orthophosphate + NADP+ <=> 4-Phospho-L-aspartate + NADPH + H+ (R02291, EC 1.2.1.11). Catalysed by aspartate-semialdehyde dehydrogenase: asd (P0E69_00865).
3. L-Aspartate 4-semialdehyde <=> L-Homoserine. L-Homoserine + NAD+ <=> L-Aspartate 4-semialdehyde + NADH + H+ (R01773, EC 1.1.1.3). Catalysed by bifunctional aspartokinase / homoserine dehydrogenase 1: thrA; bifunctional aspartokinase / homoserine dehydrogenase 2: P0E69_19300. Alternatively: L-Homoserine + NADP+ <=> L-Aspartate 4-semialdehyde + NADPH + H+ (R01775, EC 1.1.1.3). Catalysed by bifunctional aspartokinase / homoserine dehydrogenase 1: thrA; bifunctional aspartokinase / homoserine dehydrogenase 2: P0E69_19300.
4. L-Homoserine => O-Phospho-L-homoserine. ATP + L-Homoserine <=> ADP + O-Phospho-L-homoserine (R01771, EC 2.7.1.39). Catalysed by homoserine kinase: thrB (P0E69_17095).
5. O-Phospho-L-homoserine => L-Threonine. O-Phospho-L-homoserine + H2O <=> L-Threonine + Orthophosphate (R01466, EC 4.2.3.1). Catalysed by threonine synthase: thrC (P0E69_17090).

Reaction sequence 2
1. 3-Phospho-D-glycerate <=> 3-Phosphonooxypyruvate. 3-Phospho-D-glycerate + NAD+ <=> 3-Phosphonooxypyruvate + NADH + H+ (R01513, EC 1.1.1.95). Catalysed by D-3-phosphoglycerate dehydrogenase / 2-oxoglutarate reductase: serA (P0E69_03750).
2. 3-Phosphonooxypyruvate <=> O-Phospho-L-serine. O-Phospho-L-serine + 2-Oxoglutarate <=> 3-Phosphonooxypyruvate + L-Glutamate (R04173, EC 2.6.1.52). Catalysed by phosphoserine aminotransferase: serC (P0E69_13035).
3. O-Phospho-L-serine => L-Serine. O-Phospho-L-serine + H2O <=> L-Serine + Orthophosphate (R00582, EC 3.1.3.3). Catalysed by phosphoserine phosphatase: serB (P0E69_17180).

Reaction sequence 3
1. Choline => Betaine aldehyde. Choline + Acceptor <=> Betaine aldehyde + Reduced acceptor (R01025, EC 1.1.99.1). Catalysed by choline dehydrogenase: betA (P0E69_13455).
2. Betaine aldehyde => Betaine. Betaine aldehyde + NAD+ + H2O <=> Betaine + NADH + 2 H+ (R02565, EC 1.2.1.8). Catalysed by betaine-aldehyde dehydrogenase: betB (P0E69_13460). Alternatively: Betaine aldehyde + NADP+ + H2O <=> Betaine + NADPH + 2 H+ (R02566, EC 1.2.1.8). Catalysed by betaine-aldehyde dehydrogenase: betB.

Reaction sequence 4
1. Glycine + Lipoylprotein <=> [Protein]-S8-aminomethyldihydrolipoyllysine + CO2 (R03425, EC 1.4.4.2). Catalysed by glycine cleavage system P protein (glycine dehydrogenase): gcvP (P0E69_03800).
2. [Protein]-S8-aminomethyldihydrolipoyllysine + Tetrahydrofolate <=> Dihydrolipoylprotein + 5,10-Methylenetetrahydrofolate + Ammonia (R04125, EC 2.1.2.10). Catalysed by glycine cleavage system T protein (aminomethyltransferase): gcvT (P0E69_03790).
3. Dihydrolipoylprotein => Lipoylprotein. Dihydrolipoylprotein + NAD+ <=> Lipoylprotein + NADH + H+ (R03815, EC 1.8.1.4). Catalysed by dihydrolipoyl dehydrogenase: lpdA (P0E69_16490), P0E69_19255.
4. From the substrate of step 2: Glycine + Tetrahydrofolate => Ammonia + 5,10-Methylenetetrahydrofolate. Glycine + Tetrahydrofolate + NAD+ <=> 5,10-Methylenetetrahydrofolate + Ammonia + CO2 + NADH + H+ (R01221, EC 1.4.1.27). Catalysed by glycine cleavage system P protein (glycine dehydrogenase): gcvP; dihydrolipoyl dehydrogenase: lpdA, P0E69_19255; glycine cleavage system T protein (aminomethyltransferase): gcvT; glycine cleavage system H protein: gcvH (P0E69_03795).

Further reactions
  L-Aspartate 4-semialdehyde => L-2,4-Diaminobutanoate. L-Glutamate + L-Aspartate 4-semialdehyde <=> 2-Oxoglutarate + L-2,4-Diaminobutanoate (R06977, EC 2.6.1.76). Catalysed by diaminobutyrate-2-oxoglutarate transaminase: P0E69_22740.
  Glycine <=> L-Serine. 5,10-Methylenetetrahydrofolate + Glycine + H2O <=> Tetrahydrofolate + L-Serine (R00945, EC 2.1.2.1). Catalysed by glycine hydroxymethyltransferase: P0E69_04925.
  L-Serine => Pyruvate. L-Serine <=> Pyruvate + Ammonia (R00220, EC 4.3.1.17, 4.3.1.19). Catalysed by L-serine dehydratase: sdaA (P0E69_12010); threonine dehydratase: ilvA (P0E69_19110).
  L-2,4-Diaminobutanoate => 1,3-Diaminopropane. L-2,4-Diaminobutanoate <=> 1,3-Diaminopropane + CO2 (R07650, EC 4.1.1.86). Catalysed by L-2,4-diaminobutyrate decarboxylase: P0E69_22735.
  L-Threonine <=> Glycine. L-Threonine <=> Glycine + Acetaldehyde (R00751, EC 4.1.2.48). Catalysed by threonine aldolase: ltaE (P0E69_13175).
  Glycine <=> L-2-Amino-3-oxobutanoic acid. Acetyl-CoA + Glycine <=> CoA + L-2-Amino-3-oxobutanoic acid (R00371, EC 2.3.1.29). Catalysed by glycine C-acetyltransferase: P0E69_19480.
  Glycine <=> L-Allothreonine. L-Allothreonine <=> Glycine + Acetaldehyde (R06171, EC 4.1.2.48). Catalysed by threonine aldolase: ltaE.
  L-Allothreonine => L-2-Amino-3-oxobutanoic acid. L-Allothreonine + NADP+ <=> L-2-Amino-3-oxobutanoic acid + NADPH + H+ (R10851, EC 1.1.1.381). Catalysed by 3-hydroxy acid dehydrogenase / malonic semialdehyde reductase: ydfG (P0E69_10530).
  L-Threonine => 2-Oxobutanoate. L-Threonine <=> 2-Oxobutanoate + Ammonia (R00996, EC 4.3.1.19). Catalysed by threonine dehydratase: ilvA.
  L-Threonine => L-2-Amino-3-oxobutanoic acid. L-Threonine + NAD+ <=> L-2-Amino-3-oxobutanoic acid + NADH + H+ (R01465, EC 1.1.1.103). Catalysed by threonine 3-dehydrogenase: tdh (P0E69_19475).
  L-Serine <=> D-Serine (R00589, EC 5.1.1.10). Catalysed by amino-acid racemase: P0E69_05610.
  L-Serine => Phosphatidylserine. CDP-diacylglycerol + L-Serine <=> CMP + Phosphatidylserine (R01800, EC 2.7.8.8). Catalysed by CDP-diacylglycerol---serine O-phosphatidyltransferase: pssA (P0E69_15995).
  L-Serine => L-Tryptophan. L-Serine + Indoleglycerol phosphate <=> L-Tryptophan + D-Glyceraldehyde 3-phosphate + H2O (R02722, EC 4.2.1.20). Catalysed by tryptophan synthase alpha chain: trpA (P0E69_11125); tryptophan synthase beta chain: trpB (P0E69_11120).
  D-Glycerate <=> Hydroxypyruvate. D-Glycerate + NAD+ <=> Hydroxypyruvate + NADH + H+ (R01388, EC 1.1.1.81). Catalysed by glyoxylate/hydroxypyruvate/2-ketogluconate reductase: ghrB (P0E69_00065); glyoxylate/hydroxypyruvate reductase: ghrA (P0E69_09035), P0E69_09085.
  D-Glycerate <=> Hydroxypyruvate. D-Glycerate + NADP+ <=> Hydroxypyruvate + NADPH + H+ (R01392, EC 1.1.1.79, 1.1.1.81). Catalysed by glyoxylate/hydroxypyruvate/2-ketogluconate reductase: ghrB; glyoxylate/hydroxypyruvate reductase: ghrA, P0E69_09085.
  D-Glycerate => 2-Phospho-D-glycerate. D-Glycerate + ATP <=> 2-Phospho-D-glycerate + ADP (R08572, EC 2.7.1.165). Catalysed by glycerate 2-kinase: P0E69_03830; glycerate 2-kinase: P0E69_20240.
  2-Phospho-D-glycerate <=> 3-Phospho-D-glycerate (R01518, EC 5.4.2.11, 5.4.2.12). Catalysed by 2,3-bisphosphoglycerate-dependent phosphoglycerate mutase: gpmA (P0E69_14040); 2,3-bisphosphoglycerate-independent phosphoglycerate mutase: gpmM (P0E69_19455); 2,3-bisphosphoglycerate-dependent phosphoglycerate mutase: gpmB (P0E69_17130).

Name of this pathway: Glycine, serine and threonine metabolism - Chimaeribacter arupi
KEGG pathway caru00260
Class: Metabolism > Amino acid metabolism

Serine is derived from 3-phospho-D-glycerate, an intermediate of glycolysis, and glycine is derived from serine. Threonine is an essential amino acid, which animals cannot synthesize. In bacteria and plants, threonine is derived from aspartate.

Modules complete in this genome
  Serine biosynthesis, glycerate-3P => serine (M00020)
  Threonine biosynthesis, aspartate => homoserine => threonine (M00018)
  Betaine biosynthesis, choline => betaine (M00555)
  Glycine cleavage system (M00621)
